Heme O biosynthesis in Geodermatophilus tzadiensis

Class: Porphyrin-containing compound metabolism. Proteins placed by automatic annotation (unreviewed entries).

Sub-pathway: heme O from protoheme
Step 1 of 1: heme o synthase (EC 2.5.1.141). Genes: ctaB (LY71_105125, A0A2T0TVJ0)
  heme b + (2E,6E)-farnesyl diphosphate + H2O = Fe(II)-heme o + diphosphate [RHEA:28070]
